# Bacterial secretion system - Candidatus Brevifilum fermentans
KEGG pathway abat03070
Organism: Candidatus Brevifilum fermentans (Prokaryotes > Bacteria > Chloroflexota > Brevifilum)
Projected from a reference pathway through KEGG orthologs, so not all of it need apply to this organism.
Only part of this genome's gene assignments is listed here.
Class: Environmental Information Processing > Membrane transport

[Genes]
* secA (CFX1CAM_0610): Protein translocase subunit SecA [K03070; EC 7.4.2.8]
* secY (CFX1CAM_0540): preprotein translocase subunit SecY [K03076]
* ffh (CFX1CAM_1703): Signal Recognition Particle (SRP) component with 4.5S RNA (ffs) [K03106; EC 3.6.5.4]
* ftsY (CFX1CAM_1400): fused signal recognition particle receptor [K03110]
* tatA (CFX1CAM_0819): sec-independent protein translocase protein TatA [K03116]
* tatC (CFX1CAM_0820): sec-independent protein translocase protein TatC [K03118]
